Oxidative phosphorylation in Bipolaris victoriae FI3

Class: Energy metabolism. Proteins placed by automatic annotation (unreviewed entries).

Other members. Genes: COCVIDRAFT_40921 (W7EGM9), COCVIDRAFT_23955 (W7ESN6), COCVIDRAFT_87367 (W7EX65), COCVIDRAFT_14247 (W7EYK8)
